Glutathione biosynthesis in Paraburkholderia bryophila

Class: Sulfur metabolism. Proteins placed by automatic annotation (unreviewed entries).

Sub-pathway: glutathione from L-cysteine and L-glutamate
Step 1 of 2: glutamate--cysteine ligase (EC 6.3.2.2). Genes: gshA (GGD40_002555, A0A7Z0B660)
  L-cysteine + L-glutamate + ATP = gamma-L-glutamyl-L-cysteine + ADP + phosphate + H(+) [RHEA:13285]
Step 2 of 2: glutathione synthase (EC 6.3.2.3). Genes: gshB (GGD40_002207, A0A7Z0B723)
  gamma-L-glutamyl-L-cysteine + glycine + ATP = glutathione + ADP + phosphate + H(+) [RHEA:13557]
